A KEGG organism pathway
Organism: Mycoplasmopsis bovirhinis (Prokaryotes > Bacteria > Mycoplasmatota > Mycoplasmopsis)
The steps and any description are KEGG's general ones. This genome's genes are matched to them by orthology.
Only part of this genome's gene assignments is listed here.

Genes
- CO229_01200: 50S ribosomal protein L1 [K02863]
- CO229_00785: 50S ribosomal protein L10 [K02864]
- rplK (CO229_01195): large subunit ribosomal protein L11 [K02867]
- CO229_00570: 50S ribosomal protein L13 [K02871]
- CO229_03205: 50S ribosomal protein L20 [K02887]
- rplU (CO229_01740): large subunit ribosomal protein L21 [K02888]
- rpmC (CO229_01075): large subunit ribosomal protein L29 [K02904]
- CO229_01035: 50S ribosomal protein L3 [K02906]
- CO229_01530: 50S ribosomal protein L32 [K02911]
- rpmG (CO229_00765): large subunit ribosomal protein L33 [K02913]
- rpmG (CO229_02080): large subunit ribosomal protein L33 [K02913]
- rpsR (CO229_01315): small subunit ribosomal protein S18 [K02963]
- CO229_01055: 30S ribosomal protein S19 [K02965]
- rpsB (CO229_02550): small subunit ribosomal protein S2 [K02967]
- rpsF (CO229_01305): small subunit ribosomal protein S6 [K02990]
- CO229_01105: 30S ribosomal protein S8 [K02994]

Name of this pathway: Ribosome - Mycoplasmopsis bovirhinis
KEGG pathway mboh03010
Class: Genetic Information Processing > Translation
